Exopolysaccharide biosynthesis - Halorientalis sp. IM1011
KEGG pathway hali00543
Organism: Halorientalis sp. IM1011 (Prokaryotes > Archaea > Methanobacteriota > Halorientalis)
Genes are placed on KEGG's reference pathway by orthology. The organism may not use every step.
Class: Metabolism > Glycan biosynthesis and metabolism

Genes:
BV210_15535: serine O-acetyltransferase [K00640; EC 2.3.1.30]
